# RNA processing > pre-RNA splicing > spliceosome-associated non-snRNP factor activities > splicing factor (NSR)

Organism: Oryza sativa Japonica Group
Source: MapMan bin assignment (MapMan store resource 541)

Genes assigned to this bin (5):
LOC4339977 LOC4346231 LOC4347640 LOC4347641 LOC9269917

Identifier: 16.1.4.7
Parent bin: RNA processing > pre-RNA splicing > spliceosome-associated non-snRNP factor activities
